EMBL GEMs Thiothrix flexilis DSM 14609: Polyprenyl Metabolism
Organism: Thiothrix flexilis DSM 14609
3 reactions and 2 genes.
The model file names no subsystems; reactions are grouped by the subsystem or pathway that their identifiers have in BiGG, VMH, KEGG or MetaCyc, so a group may be only a fragment of its pathway.

1. Decaprenyl synthase, EC 2.5.1.91
   Farnesyl diphosphate + 7 Isopentenyl diphosphate → 7 Diphosphate + All trans Decaprenyl diphosphate  (cytosol)
   Genes: WP_020558814.1

2. Undecaprenyl-diphosphate synthase
   Isopentenyl diphosphate + All trans Decaprenyl diphosphate → Diphosphate + Undecaprenyl diphosphate  (cytosol)
   Genes: WP_020558814.1

3. 2C-methyl-D-erythritol 2,4 cyclodiphosphate dehydratase
   2-C-methyl-D-erythritol 2,4-cyclodiphosphate + H+ → 1-hydroxy-2-methyl-2-(E)-butenyl 4-diphosphate + H2O  (cytosol)
   Genes: WP_020560388.1

Genes: WP_020558814.1, WP_020560388.1